Lipoprotein biosynthesis (diacylglyceryl transfer) in Ancylobacter rudongensis

Class: Protein modification. Proteins placed by automatic annotation (unreviewed entries).

Member: phosphatidylglycerol--prolipoprotein diacylglyceryl transferase (EC 2.5.1.145). Genes: lgt (SAMN05660859_0618, A0A1G4PKD7)
  L-cysteinyl-[prolipoprotein] + a 1,2-diacyl-sn-glycero-3-phospho-(1'-sn-glycerol) = an S-1,2-diacyl-sn-glyceryl-L-cysteinyl-[prolipoprotein] + sn-glycerol 1-phosphate + H(+) [RHEA:56712]
